One subsystem of Lelliottia_amnigena_S30_bc30_testmultiplegenomes (TheMEMOLab/SalmonMicrobialGenomeAtlas_SMGA), a genome-scale metabolic model of Lelliottia amnigena: 5 reactions and 4 genes.
The model file names no subsystems; reactions are grouped by the subsystem or pathway that their identifiers have in BiGG, VMH, KEGG or MetaCyc, so a group may be only a fragment of its pathway.

reaction | equation | compartment | EC | gene rule | PMID
D Glucarate hydro lyase | D-Glucarate → H2O + 5-Dehydro-4-deoxy-D-glucarate | cytosol | 4.2.1.40 | Lelliottia_amnigena_S30_bc30__testmultiplegenomes.RAST.CDS.3144 | -
5 Dehydro 4 deoxy D glucarate tartronate semialdehyde lyase | 5-Dehydro-4-deoxy-D-glucarate ⇌ Pyruvate + 2-Hydroxy-3-oxopropanoate | cytosol | 4.1.2.20 | Lelliottia_amnigena_S30_bc30__testmultiplegenomes.RAST.CDS.2792 | -
R03277 | Pyruvate + 2-Hydroxy-3-oxopropanoate ⇌ 2dh3dglc | cytosol | 4.1.2.20 | Lelliottia_amnigena_S30_bc30__testmultiplegenomes.RAST.CDS.2792 | -
galactarate hydro lyase 5 dehydro 4 deoxy D glucarate forming | D Galactarate → H2O + 5-Dehydro-4-deoxy-D-glucarate | cytosol | 4.2.1.42 | Lelliottia_amnigena_S30_bc30__testmultiplegenomes.RAST.CDS.2789 or Lelliottia_amnigena_S30_bc30__testmultiplegenomes.RAST.CDS.2788 | -
D glucarate hydro lyase | D-Glucarate → H2O + 2dh3dglc | cytosol | 4.2.1.40 | Lelliottia_amnigena_S30_bc30__testmultiplegenomes.RAST.CDS.3144 | -

Subsystem: Ascorbate and aldarate metabolism